Clusters of the STRING functional association network
Organism: Lactiplantibacillus plantarum WCFS1

Mixed, incl. RQC complex, and Ribonuclease J: lp_0208, lp_0209, lp_0593, lp_0918, lp_1793, rnj, rnj-2, lp_2159
Ribosome: rpsR, rplI, rpmE, rpmG, rplK, rplA, rplJ, rplL, rpsL, rpsG, fusA2, rplC, rplD, rplW, rplB, rpsS, rplV, rpsC, rplP, rpmC, rpsQ, rplN, rplX, rplE, rpsN, rpsH, rplF, rplR, rpsE, rpmD, rplO, secY, adk, rpmJ, infA, rpsM, rpsK, rplQ, rplM, infC, rpmI, rplT, rpmF, rpmG-2, rplU, rpmA, efp, rpmB, rpsA, lp_2041, tsf, rpsB, tuf, rpsT, rpsN2, rpsD
Mostly uncharacterized, incl. Cell cycle, and Thioredoxin-like superfamily: lp_0479, lp_0533, lp_0535, lp_0726, spx1, lp_1281, lp_1283, lp_1317, rsuA, fthC, lp_1571, lp_1572, lp_1576, lp_1747, recU, lp_1753, gpsB, lp_1865, lp_1866, lp_1867, lp_1877, hbsU, lp_1880, der, cmk, lp_1884, recQ2, lp_1886, lp_1887, rluB, scpB, scpA, lp_1891, xerD, lp_1893, lp_1894, lp_2061, lp_2062, lp_2224, pepF1, lp_2226, mecA, spx3, lp_2229, lp_2230, lp_2243, lp_2260, lp_2261, lp_2262, zapA, ezrA, lp_2580, lp_2631, lp_2745, lp_2794, lp_2877, prtM2, lp_3301, spx5
Mostly uncharacterized, incl. Thioredoxin-like superfamily, and UspA: lp_0479, lp_0533, lp_0535, lp_0726, spx1, lp_1281, lp_1283, fthC, lp_1571, lp_1572, lp_1576, lp_1747, recU, lp_1753, gpsB, lp_1865, lp_1866, lp_1867, lp_1877, lp_2061, lp_2062, lp_2224, pepF1, lp_2226, mecA, spx3, lp_2229, lp_2230, lp_2243, lp_2260, lp_2261, lp_2262, zapA, ezrA, lp_2580, lp_2631, lp_2745, lp_2794, lp_2877, prtM2, lp_3301, spx5
Mixed, incl. Thioredoxin-like superfamily, and UspA: lp_0479, lp_0535, spx1, lp_1281, lp_1283, lp_1747, recU, lp_1753, gpsB, lp_1865, lp_1866, lp_1867, lp_1877, lp_2061, lp_2062, lp_2224, pepF1, lp_2226, mecA, spx3, lp_2229, lp_2230, lp_2243, lp_2260, lp_2261, lp_2262, zapA, ezrA, lp_2580, lp_2745, lp_2794, lp_2877, prtM2, lp_3301, spx5
Mixed, incl. UspA, and Sulfatase: spx1, lp_1283, lp_1747, recU, lp_1753, gpsB, lp_1865, lp_1866, lp_1867, lp_1877, lp_2061, lp_2062, lp_2243, ezrA, lp_2580, lp_2745, lp_2877, prtM2, spx5
Mixed, incl. Sulfatase, and DivIVA family: lp_1283, recU, lp_1753, gpsB, lp_1865, lp_1866, lp_1867, lp_1877, lp_2243, ezrA, lp_2580, prtM2
Sulfatase, and N-6 DNA Methylase: lp_1283, lp_1877, lp_2243, lp_2580, prtM2
Ribosome: rpsR, rplI, rplK, rplA, rplJ, rplL, rpsL, rpsG, fusA2, rplC, rplD, rplW, rplB, rpsS, rplV, rpsC, rplP, rpmC, rpsQ, rplN, rplX, rplE, rpsN, rpsH, rplF, rplR, rpsE, rpmD, rplO, secY, adk, rpmJ, infA, rpsM, rpsK, rplQ, rplM, rplU, rpmA, rpsA, lp_2041, tsf, rpsB, tuf, rpsD
rRNA-binding, and AMP salvage: rplA, rpsL, rpsG, fusA2, rplC, rplD, rplW, rplB, rpsS, rplV, rpsC, rplP, rpmC, rpsQ, rplN, rplX, rplE, rpsN, rpsH, rplF, rplR, rpsE, rpmD, secY, adk, rpmJ, infA, rpsM, lp_2041, rpsD
UspA, and ArsC family: spx1, lp_1747, lp_2061, lp_2062, lp_2745, lp_2877, spx5
